A KEGG organism pathway
Organism: Anaeromyxobacter oryzae (Prokaryotes > Bacteria > Myxococcota > Anaeromyxobacter)
Derived from the reference map by orthology, which does not show that the pathway is active here.

[Reaction sequence 1]
Step 1: D-Fructose 6-phosphate <=> D-Mannose 6-phosphate. D-Mannose 6-phosphate <=> D-Fructose 6-phosphate (R00772, EC 5.3.1.8). Catalysed by mannose-6-phosphate isomerase: AMOR_53730.
Step 2: D-Mannose 6-phosphate <=> D-Mannose 1-phosphate (R01818, EC 5.4.2.8). Catalysed by phosphomannomutase: manB (AMOR_24460); phosphomannomutase / phosphoglucomutase: AMOR_26950.
Step 3: D-Mannose 1-phosphate => GDP-mannose. GTP + D-Mannose 1-phosphate <=> Diphosphate + GDP-mannose (R00885, EC 2.7.7.13). Catalysed by mannose-1-phosphate guanylyltransferase: manC (AMOR_26940).

[Reaction sequence 2]
Step 1: GDP-mannose => GDP-4-dehydro-6-deoxy-D-mannose. GDP-mannose <=> GDP-4-dehydro-6-deoxy-D-mannose + H2O (R00888, EC 4.2.1.47). Catalysed by GDPmannose 4,6-dehydratase: gmd (AMOR_24450).
Step 2: GDP-4-dehydro-6-deoxy-D-mannose => GDP-L-fucose. GDP-L-fucose + NADP+ <=> GDP-4-dehydro-6-deoxy-D-mannose + NADPH + H+ (R05692, EC 1.1.1.271). Catalysed by GDP-L-fucose synthase: fcl (AMOR_24440).

[Further reactions]
* D-Fructose => D-Fructose 6-phosphate. ATP + D-Fructose <=> ADP + D-Fructose 6-phosphate (R00760, EC 2.7.1.4). Catalysed by fructokinase: AMOR_19750, AMOR_52130.
* D-Fructose 6-phosphate => D-Fructose 1,6-bisphosphate. ATP + D-Fructose 6-phosphate <=> ADP + D-Fructose 1,6-bisphosphate (R00756, EC 2.7.1.11). Catalysed by ATP-dependent phosphofructokinase / diphosphate-dependent phosphofructokinase: AMOR_00760.
* D-Fructose 1,6-bisphosphate => D-Fructose 6-phosphate. D-Fructose 1,6-bisphosphate + H2O <=> D-Fructose 6-phosphate + Orthophosphate (R00762, EC 3.1.3.11). Catalysed by fructose 1,6-bisphosphate aldolase/phosphatase: AMOR_12520.
* D-Fructose 6-phosphate <=> D-Fructose 1,6-bisphosphate. Diphosphate + D-Fructose 6-phosphate <=> Orthophosphate + D-Fructose 1,6-bisphosphate (R00764, EC 2.7.1.90). Catalysed by ATP-dependent phosphofructokinase / diphosphate-dependent phosphofructokinase: AMOR_00760.
* D-Fructose 1,6-bisphosphate <=> D-Glyceraldehyde 3-phosphate. D-Fructose 1,6-bisphosphate <=> Glycerone phosphate + D-Glyceraldehyde 3-phosphate (R01068, EC 4.1.2.13). Catalysed by fructose 1,6-bisphosphate aldolase/phosphatase: AMOR_12520; fructose-bisphosphate aldolase, class I: AMOR_07650.
* D-Glyceraldehyde 3-phosphate <=> Glycerone phosphate (R01015, EC 5.3.1.1). Catalysed by triosephosphate isomerase (TIM): tpiA (AMOR_02950), tpi (AMOR_53790).
* D-Fructose 1-phosphate <=> Glycerone phosphate + D-Glyceraldehyde (R02568, EC 4.1.2.13). Catalysed by fructose 1,6-bisphosphate aldolase/phosphatase: AMOR_12520; fructose-bisphosphate aldolase, class I: AMOR_07650.
* D-Fructose 1-phosphate => D-Fructose 1,6-bisphosphate. ATP + D-Fructose 1-phosphate <=> ADP + D-Fructose 1,6-bisphosphate (R13203, EC 2.7.1.56). Catalysed by 1-phosphofructokinase: AMOR_04440.
* D-Fructose => D-Fructose 1-phosphate. Protein N(pi)-phospho-L-histidine + D-Fructose <=> Protein histidine + D-Fructose 1-phosphate (R03232, EC 2.7.1.202). Catalysed by fructose PTS system EIIBC or EIIC component: AMOR_04430.
* D-Mannose => D-Mannose 6-phosphate. Protein N(pi)-phospho-L-histidine + D-Mannose <=> Protein histidine + D-Mannose 6-phosphate (R02630, EC 2.7.1.191). Catalysed by mannose PTS system EIIA component: AMOR_26800; mannose PTS system EIID component: AMOR_26830.
* L-Fuculose 1-phosphate => (S)-Lactaldehyde + Glycerone phosphate. L-Fuculose 1-phosphate <=> Glycerone phosphate + (S)-Lactaldehyde (R02262, EC 4.1.2.17). Catalysed by L-fuculose-phosphate aldolase: AMOR_29400.
* D-Allose 6-phosphate <=> D-Allulose 6-phosphate (R09030, EC 5.3.1.6). Catalysed by ribose 5-phosphate isomerase B: AMOR_02980, rpiB_1 (AMOR_04120), rpiB_2 (AMOR_48720), rpiB_3 (AMOR_52890).
* Mannitol <=> D-Fructose. Mannitol + NAD+ <=> D-Fructose + NADH + H+ (R00868, EC 1.1.1.67). Catalysed by mannitol 2-dehydrogenase: AMOR_06290.

This pathway is Fructose and mannose metabolism - Anaeromyxobacter oryzae.
KEGG pathway aory00051
Class: Metabolism > Carbohydrate metabolism

[Modules complete in this genome]
* GDP-L-Fuc biosynthesis, GDP-Man => GDP-L-Fuc (M01016)
* GDP-Man biosynthesis, Fru-6P => GDP-Man (M01000)
